Organism: Miscanthus sinensis
Source: MapMan bin assignment (PLAZA 5.0)

Methylase (2):
Misin03G150500, Misin04G166000

Methylase (2):
Misin03G350600, Misin04G390200

TDRD3-TOP3B reader complex (4):
Misin03G216000, Misin04G236400, Misin05G061200, Misin06G038600

MapMan bin: Chromatin organisation > post-translational histone modification > histone arginine methylation
Identifier: 12.3.4
Parent bin: Chromatin organisation > post-translational histone modification
Child terms with annotated genes: Chromatin organisation > post-translational histone modification > histone arginine methylation > histone methylase (PRMT1) (2); Chromatin organisation > post-translational histone modification > histone arginine methylation > histone methylase (PRMT4) (2); Chromatin organisation > post-translational histone modification > histone arginine methylation > TDRD3-TOP3B methyl-arginine reader complex (4)
